TF network involved in salinity response

Organism: Brassica juncea
Source: Plant Reactome R-BJU-9766881

Inferred computationally, by protein orthology, from the curated rice pathway; names of forms and residue numbers follow that pathway's proteins.

Part of: Response to salinity

Steps (the source gives no order; links and order are inferred where one step's product is used by another):

(1) Expression of OsNAC2
Outputs: Homologues of OsNAC2
Compartment: nucleoplasm
Positive regulators: ABA | sodium chloride
Where:
  Homologues of OsNAC2 = any of BjuA06g07790S, BjuB07g30720S, BjuB02g57860S, BjuA07g16980S
  ABA = (+)-abscisate
Followed by: step 3

(2) Transcription of OsNAC1/OMTN1 in response to salinity
Outputs: Homologues of OsNAC2
Compartment: nucleoplasm
Followed by: step 3

(3) Expression of OsSAPK1
Outputs: Homologues of SAPK1
Compartment: nucleoplasm
Inhibitors (-): Homologues of OsNAC2
Where:
  Homologues of SAPK1 = any of SAPK1 (BjuB02g75360S), SAPK1 (BjuB03g11570S), SAPK1 (BjuA01g43040S), SAPK1 (BjuB05g61780S)

(4) Expression of MPK5
Outputs: Homologues of MPK5
Compartment: nucleoplasm
Where:
  Homologues of MPK5 = any of MPK5 (BjuA06g24050S), MPK5 (BjuB08g15360S)

(5) Expression of MPK8
Outputs: Homologues of MPK8
Compartment: nucleoplasm
Where:
  Homologues of MPK8 = any of MPK8 (BjuA06g40950S), MPK8 (BjuB06g33810S), MPK8 (BjuA05g15310S), MPK8 (BjuB04g07620S), MPK8 (BjuB01g09060S), MPK8 (BjuA01g06930S), MPK8 (BjuB07g45470S)

(6) Expression of MPK15
Outputs: Homologues of MPK15
Compartment: nucleoplasm
Positive regulators: Homologues of SERF1
Where:
  Homologues of MPK15 = any of MPK15 (BjuA03g49940S), MPK15 (BjuB02g36000S), MPK15 (BjuA10g18020S)
  Homologues of SERF1 = any of BjuA09g23490S, BjuA07g12300S

(7) Expression of OsERF096
Outputs: Homologues of OsERF096
Compartment: nucleoplasm
Where:
  Homologues of OsERF096 = any of BjuB07g18710S, BjuA01g36160S

(8) Expression of OsERF101 (OsRAP2.6)
Outputs: Homologues of OsERF101
Compartment: nucleoplasm
Where:
  Homologues of OsERF101 = any of BjuA10g25510S, BjuA10g21790S, BjuB05g38840S

(9) Expression of OsAB15
Outputs: Homologues of ABI5
Compartment: nucleoplasm
Where:
  Homologues of ABI5 = any of ABI5 (BjuA04g23060S), ABI5 (BjuB01g43840S), ABI5 (BjuA05g08030S), ABI5 (BjuB06g50080S)

(10) Expression of OsWRKY13
Outputs: BjuB06g04800S
Compartment: nucleoplasm
Inhibitors (-): Homologues of SERF1

(11) Transcription of OsNAC10 in response to salinity
Outputs: Homologues of OsNAC10
Compartment: nucleoplasm
Where:
  Homologues of OsNAC10 = any of BjuB03g24790S, BjuA07g30540S

(12) Transcription of ONAC131 in response to salinity
Outputs: Homologues of OsNAC10
Compartment: nucleoplasm
Positive regulators: Homologues of OsDRAP1 (aka ERF48, OsERF48)
Where:
  Homologues of OsDRAP1 (aka ERF48, OsERF48) = any of BjuA06g00730S, BjuA03g03120S, BjuA09g23010S, BjuA07g36680S, BjuB05g01900S, BjuA04g14020S, BjuB06g45280S, BjuB03g11820S, BjuA02g19920S, BjuB01g32730S, BjuB04g23360S, BjuA07g23350S, BjuA05g19950S, BjuB03g29950S, BjuA08g19590S, BjuA01g43230S, BjuB06g15230S

Members (51): BjuA01g06930S, BjuA01g36160S, BjuA01g43040S, BjuA01g43230S, BjuA02g19920S, BjuA03g03120S, BjuA03g49940S, BjuA04g14020S, BjuA04g23060S, BjuA05g08030S, BjuA05g15310S, BjuA05g19950S, BjuA06g00730S, BjuA06g07790S, BjuA06g24050S, BjuA06g40950S, BjuA07g12300S, BjuA07g16980S, BjuA07g23350S, BjuA07g30540S, BjuA07g36680S, BjuA08g19590S, BjuA09g23010S, BjuA09g23490S, BjuA10g18020S, BjuA10g21790S, BjuA10g25510S, BjuB01g09060S, BjuB01g32730S, BjuB01g43840S, BjuB02g36000S, BjuB02g57860S, BjuB02g75360S, BjuB03g11570S, BjuB03g11820S, BjuB03g24790S, BjuB03g29950S, BjuB04g07620S, BjuB04g23360S, BjuB05g01900S, BjuB05g38840S, BjuB05g61780S, BjuB06g04800S, BjuB06g15230S, BjuB06g33810S, BjuB06g45280S, BjuB06g50080S, BjuB07g18710S, BjuB07g30720S, BjuB07g45470S, BjuB08g15360S